# RNA processing > pre-mRNA splicing > U1/U2/U4/U5-associated Sm accessory ribonucleoprotein complex > component Sm-D1

Organism: Coffea canephora
Source: MapMan bin assignment (PLAZA 5.0)

Genes assigned to this bin (2):
- Cc00_g04450
- Cc01_g19630

Identifier: 16.2.2.2
Parent bin: RNA processing > pre-mRNA splicing > U1/U2/U4/U5-associated Sm accessory ribonucleoprotein complex
